Organism: Baia soyae. Proteins placed by automatic annotation (unreviewed entries).

Sub-pathway: phosphatidylglycerol from CDP-diacylglycerol
Step 1 of 2: CDP-diacylglycerol--glycerol-3-phosphate 1-phosphatidyltransferase (EC 2.7.8.5). Genes: EDD57_10441 (A0A4R2S3G2)
  a CDP-1,2-diacyl-sn-glycerol + sn-glycerol 3-phosphate = a 1,2-diacyl-sn-glycero-3-phospho-(1'-sn-glycero-3'-phosphate) + CMP + H(+) [RHEA:12593]

Not placed at a step:
Other members. Genes: EDD57_12921 (A0A4V2SXH3)

Pathway: phosphatidylglycerol biosynthesis (phospholipid metabolism) in Baia soyae.
